A KEGG organism pathway
Organism: Paraburkholderia megapolitana (Prokaryotes > Bacteria > Betaproteobacteria > Paraburkholderia)
Projected from a reference pathway through KEGG orthologs, so not all of it need apply to this organism.

[Genes]
mutS (FNZ07_25055): DNA mismatch repair protein MutS [K03555]
FNZ07_26950: AAA family ATPase [K03657; EC 5.6.2.4]
FNZ07_27680: ATP-dependent helicase [K03657; EC 5.6.2.4]
FNZ07_06480: exodeoxyribonuclease VII small subunit [K03602; EC 3.1.11.6]
recJ (FNZ07_25310): single-stranded-DNA-specific exonuclease RecJ [K07462; EC 3.1.-.-]
ssb (FNZ07_15655): single-stranded DNA-binding protein [K03111]
dnaE (FNZ07_19370): DNA polymerase III subunit alpha [K02337; EC 2.7.7.7]
FNZ07_13360: DNA polymerase III subunit beta [K02338; EC 2.7.7.7]
FNZ07_13650: DNA polymerase III subunit beta [K02338; EC 2.7.7.7]
FNZ07_22255: DNA polymerase III subunit gamma/tau [K02343; EC 2.7.7.7]
FNZ07_15950: DNA polymerase III subunit delta [K02340; EC 2.7.7.7]
FNZ07_22800: DNA polymerase III subunit delta' [K02341; EC 2.7.7.7]
dnaQ (FNZ07_27090): DNA polymerase III subunit epsilon [K02342; EC 2.7.7.7]
FNZ07_28320: DNA polymerase III subunit epsilon [K02342; EC 2.7.7.7]
FNZ07_18610: DNA polymerase III subunit chi [K02339; EC 2.7.7.7]
ligA (FNZ07_24750): NAD-dependent DNA ligase LigA [K01972; EC 6.5.1.2]

This pathway is Mismatch repair - Paraburkholderia megapolitana.
KEGG pathway pmeg03430
Class: Genetic Information Processing > Replication and repair
